One subsystem of EMBL GEMs Scytonema tolypothrichoides VB 61278, a genome-scale metabolic model of Scytonema tolypothrichoides VB 61278: 10 reactions and 9 genes.
The model file names no subsystems; reactions are grouped by the subsystem or pathway that their identifiers have in BiGG, VMH, KEGG or MetaCyc, so a group may be only a fragment of its pathway.

- S-Adenosyl-L-homocysteine + H2O <=> Adenosine + L-Homocysteine in the cytosol. Adenosylhomocysteinase (EC 3.3.1.1), encoded by WP_048870035.1.
- L-Homocysteine + L-Serine => L-Cystathionine + H2O in the cytosol. Cystathionine beta synthase (EC 4.2.1.22), encoded by WP_048867743.1.
- L-Cystathionine + H2O => L-Homocysteine + Ammonium + Pyruvate in the cytosol. Cystathionine b-lyase (EC 4.4.1.8), no gene assigned.
- 5-Methyltetrahydrofolate + L-Homocysteine => H+ + L-Methionine + 5,6,7,8-Tetrahydrofolate in the cytosol. Methionine synthase (EC 2.1.1.13), encoded by WP_048868995.1.
- ATP + H2O + L-Methionine => S-Adenosyl-L-methionine + Phosphate + Diphosphate in the cytosol. Methionine adenosyltransferase (EC 2.5.1.6), encoded by WP_048870176.1.
- H2O + L-Methionine => 2-Oxobutanoate + Ammonium + Methanethiol in the cytosol. Methionine g lyase (EC 4.4.1.11), encoded by WP_048867115.1.
- Hydrogen peroxide + L-Methionine => H2O + L-Methionine Sulfoxide in the cytosol. Methionine oxidation (spontaneous), spontaneous (no gene).
- L-Methionine Sulfoxide + Reduced thioredoxin => H2O + L-Methionine + Oxidized thioredoxin in the cytosol. L-methionine-S-oxide reductase (EC 1.8.4.14), encoded by WP_048868561.1 or (WP_048867088.1 and WP_048868613.1).
- Hydrogen peroxide + L-Methionine => H2O + L-methionine-R-sulfoxide in the cytosol. Methionine oxidation 2 (spontaneous), spontaneous (no gene).
- L-methionine-R-sulfoxide + Reduced thioredoxin => H2O + L-Methionine + Oxidized thioredoxin in the cytosol. L-methionine-R-sulfoxide reductase (EC 1.8.4.14), encoded by WP_048870422.1 or (WP_048867088.1 and WP_048870422.1).

Genes: WP_048870035.1, WP_048867743.1, WP_048870176.1, WP_048867115.1, WP_048868995.1, WP_048868561.1, WP_048867088.1, WP_048868613.1, WP_048870422.1

Subsystem: Methionine Metabolism